# Biotin metabolism - Leptosomus discolor (cuckoo roller)
KEGG pathway ldi00780
Organism: Leptosomus discolor (cuckoo roller) (Eukaryotes > Animals > Birds > other Telluraves)
The steps and any description are KEGG's general ones. This genome's genes are matched to them by orthology.
Class: Metabolism > Metabolism of cofactors and vitamins

## Reactions
* Malonyl-[acp] methyl ester => 3-Ketoglutaryl-[acp] methyl ester. Malonyl-[acp] methyl ester + Malonyl-[acyl-carrier protein] <=> 3-Ketoglutaryl-[acp] methyl ester + CO2 + Acyl-carrier protein (R10115, EC 2.3.1.179). Catalysed by 3-oxoacyl-[acyl-carrier-protein] synthase II: OXSM (104341355).
* Glutaryl-[acp] methyl ester => 3-Ketopimeloyl-[acp] methyl ester. Glutaryl-[acp] methyl ester + Malonyl-[acyl-carrier protein] <=> 3-Ketopimeloyl-[acp] methyl ester + CO2 + Acyl-carrier protein (R10119, EC 2.3.1.179). Catalysed by 3-oxoacyl-[acyl-carrier-protein] synthase II: OXSM.
* Biotin => Biotinyl-5'-AMP. ATP + Biotin <=> Diphosphate + Biotinyl-5'-AMP (R01074, EC 6.3.4.10, 6.3.4.11, 6.3.4.15, 6.3.4.9). Catalysed by biotin---protein ligase: HLCS (104354894).
* Biotinyl-5'-AMP => Holo-[carboxylase]. Biotinyl-5'-AMP + Apo-[carboxylase] <=> AMP + Holo-[carboxylase] (R05145, EC 6.3.4.10, 6.3.4.11, 6.3.4.15, 6.3.4.9). Catalysed by biotin---protein ligase: HLCS.
* Biocytin => L-Lysine + Biotin. Biocytin + H2O <=> Biotin + L-Lysine (R01077, EC 3.5.1.12). Catalysed by biotinidase: BTD (104341838).
